Organism: Desulfobacter BMAN-1, genome GCA_028768525.1 (Thermodesulfobacteriota); 3 of 5 orthologous groups of one pathway present.

- XapA, Purine nucleoside phosphorylase (COG0005; EC 2.4.2.1): HUN04_04960 (WDP93168.1, 248 aa), HUN04_10475 (WDP90106.1, 280 aa)
- Apt, Adenine/guanine phosphoribosyltransferases (COG0503; EC 2.4.2.7): HUN04_04955 (WDP89110.1, 173 aa), HUN04_20910 (WDP92045.1, 160 aa)
- HptA, Hypoxanthine-guanine phosphoribosyltransferase (COG0634; EC 2.4.2.8): HUN04_18565 (WDP91593.1, 171 aa)
Not found in this genome: DeoD (COG0813), Hpt1 (COG2236)

Pathway or system: Purine salvage.
